Pathway: Cysteine and methionine metabolism - Candidatus Borrelia fainii
KEGG pathway bfai00270
Organism: Candidatus Borrelia fainii (Prokaryotes > Bacteria > Spirochaetota > Borrelia)
Derived from the reference map by orthology, which does not show that the pathway is active here.
Class: Metabolism > Amino acid metabolism

Cysteine and methionine are sulfur-containing amino acids. Cysteine is synthesized from serine through different pathways in different organism groups. In bacteria and plants, cysteine is converted from serine (via acetylserine) by transfer of hydrogen sulfide. In animals, methionine-derived homocysteine is used as sulfur source and its condensation product with serine (cystathionine) is converted to cysteine. Cysteine is metabolized to pyruvate in multiple routes. Methionine is an essential amino acid, which animals cannot synthesize. In bacteria and plants, methionine is synthesized from aspartate. S-Adenosylmethionine (SAM), synthesized from methionine and ATP, is a methyl group donor in many important transfer reactions including DNA methylation for regulation of gene expression. SAM may also be used to regenerate methionine in the methionine salvage pathway.

Cysteine biosynthesis, methionine => cysteine (module M00609, partly present)
1. L-Methionine => S-Adenosyl-L-methionine. Orthophosphate + Diphosphate + S-Adenosyl-L-methionine <=> ATP + L-Methionine + H2O (R00177, EC 2.5.1.6). Catalysed by S-adenosylmethionine synthetase: metK (BOFE_04870).
2. S-Adenosyl-L-methionine => S-Adenosyl-L-homocysteine. Reaction R10404. No gene is listed for this step.
3. S-Adenosyl-L-homocysteine => S-Ribosyl-L-homocysteine. S-Adenosyl-L-homocysteine + H2O <=> S-Ribosyl-L-homocysteine + Adenine (R00194, EC 3.2.2.9). Catalysed by adenosylhomocysteine nucleosidase: pfs (BOFE_04880), bgp (BOFE_10200).
4. S-Ribosyl-L-homocysteine => L-Homocysteine. S-Ribosyl-L-homocysteine <=> (S)-4,5-Dihydroxypentane-2,3-dione + L-Homocysteine (R01291, EC 4.4.1.21). Catalysed by S-ribosylhomocysteine lyase: luxS (BOFE_04860).
5. L-Homocysteine => L-Cystathionine. Reaction R10305. No gene is listed for this step.
6. L-Cystathionine <=> L-Cysteine. Reaction R01001. No gene is listed for this step.

Further reactions
- 5'-Methylthioadenosine => 5-Methylthio-D-ribose. 5'-Methylthioadenosine + H2O <=> Adenine + 5-Methylthio-D-ribose (R01401, EC 3.2.2.9). Catalysed by adenosylhomocysteine nucleosidase: pfs, bgp.
- 5'-Methylthioadenosine => S-Methyl-5-thio-D-ribose 1-phosphate. 5'-Methylthioadenosine + Orthophosphate <=> Adenine + S-Methyl-5-thio-D-ribose 1-phosphate (R01402, EC 2.4.2.28). Catalysed by purine-nucleoside/S-methyl-5'-thioadenosine phosphorylase / adenosine deaminase: BOFE_03930.
- Mercaptopyruvate => 3-Mercaptolactate. 3-Mercaptolactate + NAD+ <=> Mercaptopyruvate + NADH + H+ (R03104, EC 1.1.1.27). Catalysed by L-lactate dehydrogenase: ldh (BOFE_07690).
